Organism: Photobacterium halotolerans. Proteins placed by automatic annotation (unreviewed entries).

Sub-pathway: menaquinol from 1,4-dihydroxy-2-naphthoate
Step 1 of 2: 1,4-dihydroxy-2-naphthoate polyprenyltransferase (EC 2.5.1.74). Genes: menA (KY46_09180, A0A0F5VD77)
  an all-trans-polyprenyl diphosphate + 1,4-dihydroxy-2-naphthoate + H(+) = a 2-demethylmenaquinol + CO2 + diphosphate [RHEA:26478]
Step 2 of 2: demethylmenaquinone methyltransferase (EC 2.1.1.163); 2-methoxy-6-polyprenyl-1,4-benzoquinol methylase (EC 2.1.1.201). Genes: ubiE (KY46_17015, A0A0F5V8Z6)
  a 2-demethylmenaquinol + S-adenosyl-L-methionine = a menaquinol + S-adenosyl-L-homocysteine + H(+) [RHEA:42640]
  a 2-methoxy-6-(all-trans-polyprenyl)benzene-1,4-diol + S-adenosyl-L-methionine = a 5-methoxy-2-methyl-3-(all-trans-polyprenyl)benzene-1,4-diol + S-adenosyl-L-homocysteine + H(+) [RHEA:28286]

Not placed at a step:
Member: 2-succinyl-5-enolpyruvyl-6-hydroxy-3-cyclohexene-1-carboxylic-acid synthase (EC 2.2.1.9). Genes: menD (KY46_16185, A0A0F5V9Q7)
  isochorismate + 2-oxoglutarate + H(+) = 5-enolpyruvoyl-6-hydroxy-2-succinyl-cyclohex-3-ene-1-carboxylate + CO2 [RHEA:25593]
Member: 2-succinyl-6-hydroxy-2,4-cyclohexadiene-1-carboxylate synthase (EC 4.2.99.20). Genes: menH (KY46_16180, A0A0F5V9V6)
  5-enolpyruvoyl-6-hydroxy-2-succinyl-cyclohex-3-ene-1-carboxylate = (1R,6R)-6-hydroxy-2-succinyl-cyclohexa-2,4-diene-1-carboxylate + pyruvate [RHEA:25597]
Member: 1,4-dihydroxy-2-naphthoyl-CoA synthase (EC 4.1.3.36). Genes: menB (KY46_16175, A0A0F5VAQ3)
  2-succinylbenzoyl-CoA + H(+) = 1,4-dihydroxy-2-naphthoyl-CoA + H2O [RHEA:26562]

Pathway: menaquinone biosynthesis (quinol/quinone metabolism) in Photobacterium halotolerans.
